NAD(+) biosynthesis in Azospirillum lipoferum 4B

Class: Cofactor biosynthesis. Proteins placed by automatic annotation (unreviewed entries).

Sub-pathway: iminoaspartate from L-aspartate (oxidase route)
Step 1 of 1: L-aspartate oxidase (EC 1.4.3.16). Genes: nadB (AZOLI_p40291, G7ZH25)
  L-aspartate + O2 = iminosuccinate + H2O2 [RHEA:25876]

Sub-pathway: quinolinate from L-kynurenine
Step 2 of 3: kynureninase (EC 3.7.1.3). Genes: kynU (AZOLI_p20247, G7ZCJ2)
  L-kynurenine + H2O = anthranilate + L-alanine + H(+) [RHEA:16813]
  3-hydroxy-L-kynurenine + H2O = 3-hydroxyanthranilate + L-alanine + H(+) [RHEA:25143]

Sub-pathway: quinolinate from iminoaspartate
Step 1 of 1: quinolinate synthase (EC 2.5.1.72). Genes: nadA (AZOLI_p40293, G7ZH26)
  iminosuccinate + dihydroxyacetone phosphate = quinolinate + phosphate + 2 H2O + H(+) [RHEA:25888]

Sub-pathway: nicotinate D-ribonucleotide from quinolinate
Step 1 of 1: nicotinate-nucleotide diphosphorylase (carboxylating) (EC 2.4.2.19). Genes: nadC (AZOLI_p40290, G7ZH24)
  nicotinate beta-D-ribonucleotide + CO2 + diphosphate = quinolinate + 5-phospho-alpha-D-ribose 1-diphosphate + 2 H(+) [RHEA:12733]

Sub-pathway: deamido-NAD(+) from nicotinate D-ribonucleotide
Step 1 of 1: nicotinate-nucleotide adenylyltransferase (EC 2.7.7.18). Genes: nadD (AZOLI_2420, G7Z9G6)
  nicotinate beta-D-ribonucleotide + ATP + H(+) = deamido-NAD(+) + diphosphate [RHEA:22860]

Sub-pathway: NAD(+) from deamido-NAD(+) (L-Gln route)
Step 1 of 1: NAD(+) synthase (glutamine-hydrolyzing) (EC 6.3.5.1). Genes: AZOLI_2364 (G7Z2C6), nadE (AZOLI_p30432, G7ZEN0)
  deamido-NAD(+) + L-glutamine + ATP + H2O = L-glutamate + AMP + diphosphate + NAD(+) + H(+) [RHEA:24384]

Sub-pathway: NAD(+) from deamido-NAD(+) (ammonia route)
Step 1 of 1: NAD(+) synthase (EC 6.3.1.5). Genes: nadE (AZOLI_p10549, G7ZAJ1)
  deamido-NAD(+) + NH4(+) + ATP = AMP + diphosphate + NAD(+) + H(+) [RHEA:21188]
